Organism: Coffea canephora
Source: MapMan bin assignment (PLAZA 5.0)

Genes assigned to this bin (1):
- Cc05_g13010

MapMan bin: Protein biosynthesis > ribosome biogenesis > large ribosomal subunit (LSU) > LSU proteome > component RPL8
Identifier: 17.1.2.1.7
Parent bin: Protein biosynthesis > ribosome biogenesis > large ribosomal subunit (LSU) > LSU proteome
